# Efferocytosis - Sulfitobacter dubius
KEGG pathway sdub04148
Organism: Sulfitobacter dubius (Prokaryotes > Bacteria > Alphaproteobacteria > Sulfitobacter)
Projected from a reference pathway through KEGG orthologs, so not all of it need apply to this organism.
Only part of this genome's gene assignments is listed here.
Class: Cellular Processes > Transport and catabolism

[Genes]
  petA (R1T39_11370): ubiquinol-cytochrome c reductase iron-sulfur subunit [K00411; EC 7.1.1.8]
  petA (R1T39_18075): ubiquinol-cytochrome c reductase iron-sulfur subunit [K00411; EC 7.1.1.8]
  petA (R1T39_18395): ubiquinol-cytochrome c reductase iron-sulfur subunit [K00411; EC 7.1.1.8]
  rocF (R1T39_04620): arginase [K01476; EC 3.5.3.1]
  R1T39_00190: type III PLP-dependent enzyme [K01581; EC 4.1.1.17]
